L-threonine degradation via oxydo-reductase pathway in Aquimarina brevivitae

Class: Amino-acid degradation. Proteins placed by automatic annotation (unreviewed entries).

Sub-pathway: glycine from L-threonine
Step 2 of 2: glycine C-acetyltransferase (EC 2.3.1.29). Genes: kbl (EV197_2856, A0A4Q7NYU6)
  glycine + acetyl-CoA = (2S)-2-amino-3-oxobutanoate + CoA [RHEA:20736]
